Oxidative phosphorylation in Roseivivax halotolerans

Class: Energy metabolism. Proteins placed by automatic annotation (unreviewed entries).

Member: cytochrome-c oxidase (EC 7.1.1.9). Genes: SAMN05421853_105147 (A0A1I5YCK4), SAMN05421853_109112 (A0A1I5ZEL2)
  4 Fe(II)-[cytochrome c] + O2 + 8 H(+)(in) = 4 Fe(III)-[cytochrome c] + 2 H2O + 4 H(+)(out) [RHEA:11436]
Other members. Genes: SAMN05421853_109109 (A0A1I5ZER5), SAMN05421853_11578 (A0A1I6A728), SAMN05421853_11574 (A0A1I6A775), SAMN05421853_11575 (A0A1I6A7J2)
